UDP-N-acetyl-alpha-D-glucosamine biosynthesis in Marinobacter pelagius

Class: Nucleotide-sugar biosynthesis. Proteins placed by automatic annotation (unreviewed entries).

Sub-pathway: UDP-N-acetyl-alpha-D-glucosamine from N-acetyl-alpha-D-glucosamine 1-phosphate
Step 1 of 1: UDP-N-acetylglucosamine diphosphorylase (EC 2.7.7.23); glucosamine-1-phosphate N-acetyltransferase (EC 2.3.1.157). Genes: glmU (SAMN04487961_0563, A0A1I4RIR0)
  N-acetyl-alpha-D-glucosamine 1-phosphate + UTP + H(+) = UDP-N-acetyl-alpha-D-glucosamine + diphosphate [RHEA:13509]
  alpha-D-glucosamine 1-phosphate + acetyl-CoA = N-acetyl-alpha-D-glucosamine 1-phosphate + CoA + H(+) [RHEA:13725]
